MapMan bin: Amino acid metabolism > amino acid degradation > branched-chain amino acids > branched-chain alpha-keto acid dehydrogenase complex > E1 2-oxoisovalerate dehydrogenase subcomplex > subunit alpha
Species: Oryza sativa Japonica Group
Database: MapMan bin assignment (MapMan store resource 541)
Identifier: 4.6.7.2.1.1
Parent bin: Amino acid metabolism > amino acid degradation > branched-chain amino acids > branched-chain alpha-keto acid dehydrogenase complex > E1 2-oxoisovalerate dehydrogenase subcomplex

Genes assigned to this bin (1):
- LOC4351684 (2-oxoisovalerate dehydrogenase subunit alpha 2, mitochondrial)
